RNA biosynthesis > RNA polymerase II-dependent transcription > transcription co-activation > MEDIATOR complex > middle module > component MED10
Manihot esculenta, MapMan bin assignment (MapMan store resource 540)

Identifier: 15.3.4.4.2.4
Parent bin: RNA biosynthesis > RNA polymerase II-dependent transcription > transcription co-activation > MEDIATOR complex > middle module

Genes assigned to this bin (1):
- LOC110621906 (mediator of RNA polymerase II transcription subunit 10b)
